L-threonine biosynthesis in Psychrobacillus lasiicapitis

Class: Amino-acid biosynthesis. Proteins placed by automatic annotation (unreviewed entries).

Sub-pathway: L-threonine from L-aspartate
Step 1 of 5: aspartate kinase (EC 2.7.2.4). Genes: FG382_17770 (A0A544SYE2), FG382_09715 (A0A544T8Z4)
  L-aspartate + ATP = 4-phospho-L-aspartate + ADP [RHEA:23776]
Step 2 of 5: aspartate-semialdehyde dehydrogenase (EC 1.2.1.11). Genes: asd (FG382_05105, A0A544TF57)
  L-aspartate 4-semialdehyde + phosphate + NADP(+) = 4-phospho-L-aspartate + NADPH + H(+) [RHEA:24284]
Step 3 of 5: homoserine dehydrogenase (EC 1.1.1.3). Genes: FG382_11305 (A0A544T6N9)
  L-homoserine + NADP(+) = L-aspartate 4-semialdehyde + NADPH + H(+) [RHEA:15761]
Step 4 of 5: homoserine kinase (EC 2.7.1.39). Genes: thrB (FG382_13400, A0A544T585)
  L-homoserine + ATP = O-phospho-L-homoserine + ADP + H(+) [RHEA:13985]
Step 5 of 5: threonine synthase (EC 4.2.3.1). Genes: FG382_13405 (A0A544T581)
  O-phospho-L-homoserine + H2O = L-threonine + phosphate [RHEA:10840]
